# Polycomb repressive complex - Caenorhabditis remanei (nematode)
KEGG pathway crq03083
Organism: Caenorhabditis remanei (nematode) (Eukaryotes > Animals > other Ecdysozoa > Nematodes)
Projected from a reference pathway through KEGG orthologs, so not all of it need apply to this organism.
Class: Genetic Information Processing > Chromosome

Genes:
  GCK72_025986: hypothetical protein [K11430; EC 2.1.1.356]
  GCK72_004674: hypothetical protein [K11430; EC 2.1.1.356]
  GCK72_021986: hypothetical protein [K11462]
  GCK72_015253: hypothetical protein [K11462]
  GCK72_000550: hypothetical protein [K10752]
  GCK72_000551: hypothetical protein [K10752]
  GCK72_009850: hypothetical protein [K09667; EC 2.4.1.255]
  GCK72_010299: hypothetical protein [K11479; EC 2.7.11.1]
  GCK72_001016: hypothetical protein [K11479; EC 2.7.11.1]
  GCK72_014049: hypothetical protein [K06689; EC 2.3.2.23]
  GCK72_005246: hypothetical protein [K03094]
  GCK72_024216: hypothetical protein [K03094]
  GCK72_011102: hypothetical protein [K03094]
  GCK72_000509: hypothetical protein [K03094]
  GCK72_009031: hypothetical protein [K03094]
  GCK72_026055: hypothetical protein [K03094]
  GCK72_005711: hypothetical protein [K03094]
  GCK72_005710: hypothetical protein [K03094]
  GCK72_005708: hypothetical protein [K03094]
  GCK72_025401: hypothetical protein [K03094]
  GCK72_025403: hypothetical protein [K03094]
  GCK72_025402: hypothetical protein [K03094]
  GCK72_016953: hypothetical protein [K03094]
  GCK72_022111: hypothetical protein [K03094]
  GCK72_013866: hypothetical protein [K03094]
  GCK72_006044: hypothetical protein [K03094]
  GCK72_001277: hypothetical protein [K03094]
  GCK72_010852: hypothetical protein [K03094]
  GCK72_010857: hypothetical protein [K03094]
  GCK72_010851: hypothetical protein [K03094]
  GCK72_010854: hypothetical protein [K03094]
  GCK72_010849: hypothetical protein [K03094]
  GCK72_010850: hypothetical protein [K03094]
  GCK72_010981: hypothetical protein [K03094]
  GCK72_010848: hypothetical protein [K03094]
  GCK72_010982: hypothetical protein [K03094]
  GCK72_010853: hypothetical protein [K03094]
  GCK72_010983: hypothetical protein [K03094]
  GCK72_016626: hypothetical protein [K11838; EC 3.4.19.12]
  GCK72_018655: hypothetical protein [K11805]
  GCK72_018653: hypothetical protein [K11805]
  GCK72_010314: hypothetical protein [K14827]
  GCK72_009510: hypothetical protein [K04498; EC 2.3.1.48]
  GCK72_004751: hypothetical protein [K04683]
  GCK72_016672: hypothetical protein [K04453]
  GCK72_025483: hypothetical protein [K04453]
  GCK72_016474: hypothetical protein [K14963]
  GCK72_025949: hypothetical protein [K14963]
  GCK72_009724: hypothetical protein [K14963]
  GCK72_017485: hypothetical protein [K06067; EC 3.5.1.98]
  GCK72_005140: hypothetical protein [K06067; EC 3.5.1.98]
  GCK72_025252: hypothetical protein [K06067; EC 3.5.1.98]
  GCK72_010646: hypothetical protein [K06067; EC 3.5.1.98]
  GCK72_001613: hypothetical protein [K06067; EC 3.5.1.98]
